Solute transport > carrier-mediated transport > CDF superfamily > CaCA family > magnesium cation:proton antiporter (MHX)
Arabidopsis thaliana, MapMan bin assignment (PLAZA 5.0)

Identifier: 24.2.9.1.3
Parent bin: Solute transport > carrier-mediated transport > CDF superfamily > CaCA family

Genes assigned to this bin (1):
- MHX (magnesium/proton exchanger)
